Cytoskeleton organisation > microfilament network > actin-membrane compartment interaction > NET-type actin-membrane nexus protein families > actin-binding protein (NET2)
Manihot esculenta, MapMan bin assignment (MapMan store resource 540)

Identifier: 20.2.5.1.2
Parent bin: Cytoskeleton organisation > microfilament network > actin-membrane compartment interaction > NET-type actin-membrane nexus protein families

Genes assigned to this bin (3):
- LOC110608600 (protein NETWORKED 2A)
- LOC110628518 (protein NETWORKED 2A)
- LOC110630468 (protein NETWORKED 2D)
